A KEGG organism pathway
Organism: Sphingobium phenoxybenzoativorans (Prokaryotes > Bacteria > Alphaproteobacteria > Sphingobium)
Projected from a reference pathway through KEGG orthologs, so not all of it need apply to this organism.
Only part of this genome's gene assignments is listed here.

Reactions
- L-Glutamate => L-Glutamyl 5-phosphate. ATP + L-Glutamate <=> ADP + L-Glutamyl 5-phosphate (R00239, EC 2.7.2.11). Catalysed by glutamate 5-kinase: KFK14_04015.
- L-Glutamyl 5-phosphate => L-Glutamate 5-semialdehyde. L-Glutamate 5-semialdehyde + Orthophosphate + NADP+ <=> L-Glutamyl 5-phosphate + NADPH + H+ (R03313, EC 1.2.1.41). Catalysed by glutamate-5-semialdehyde dehydrogenase: KFK14_23895.

Name of this pathway: Carbapenem biosynthesis - Sphingobium phenoxybenzoativorans
KEGG pathway spph00332
Class: Metabolism > Biosynthesis of other secondary metabolites
